Organism: Lotus japonicus
Source: MapMan bin assignment (PLAZA 5.0)

Genes assigned to this bin (2):
- Lj3g0013404
- Lj1g0026899

MapMan bin: Photosynthesis > photophosphorylation > linear electron flow > ferredoxin-NADP reductase (FNR) activity > FNR-regulatory protein (LIR1)
Identifier: 1.1.5.2.3
Parent bin: Photosynthesis > photophosphorylation > linear electron flow > ferredoxin-NADP reductase (FNR) activity
